Polypeptide chain elongation in Diaporthe helianthi

Class: Protein biosynthesis. Proteins placed by automatic annotation (unreviewed entries).

Member. Genes: DHEL01_v210826 (A0A2P5HKM4)
  ATP + H2O = ADP + phosphate + H(+) [RHEA:13065]
Other members. Genes: MEF1 (DHEL01_v200035, A0A2P5IGG2)
